S-adenosyl-L-methionine biosynthesis in Siccibacter turicensis

Class: Amino-acid biosynthesis. Proteins placed by automatic annotation (unreviewed entries).

Sub-pathway: S-adenosyl-L-methionine from L-methionine
Step 1 of 1: methionine adenosyltransferase (EC 2.5.1.6). Genes: metK (C7G83_05365, A0A2P8VMJ8)
  L-methionine + ATP + H2O = S-adenosyl-L-methionine + phosphate + diphosphate [RHEA:21080]
